L-methionine biosynthesis via de novo pathway in Oenanthe oenanthe

Class: Amino-acid biosynthesis. Proteins placed by automatic annotation (unreviewed entries).

Sub-pathway: L-methionine from L-homocysteine (MetH route)
Step 1 of 1: methionine synthase (EC 2.1.1.13). Genes: Mtr_1 (OENOEN_R02499, A0A7L1E677)
  (6S)-5-methyl-5,6,7,8-tetrahydrofolate + L-homocysteine = (6S)-5,6,7,8-tetrahydrofolate + L-methionine [RHEA:11172]

Not placed at a step:
Other members. Genes: Bhmt (OENOEN_R14432, A0A7L1EP34)
